Organism: Alkalithermobacter paradoxus. Proteins placed by automatic annotation (unreviewed entries).

Sub-pathway: 2-amino-4-hydroxy-6-hydroxymethyl-7,8-dihydropteridine diphosphate from 7,8-dihydroneopterin triphosphate
Step 3 of 4: dihydroneopterin aldolase (EC 4.1.2.25). Genes: folB (CLOTH_03310, A0A1V4IAU5)
  7,8-dihydroneopterin = 6-hydroxymethyl-7,8-dihydropterin + glycolaldehyde [RHEA:10540]
Step 4 of 4: 2-amino-4-hydroxy-6-hydroxymethyldihydropteridine diphosphokinase (EC 2.7.6.3). Genes: folK (CLOTH_03320, A0A1V4IB04)
  6-hydroxymethyl-7,8-dihydropterin + ATP = (7,8-dihydropterin-6-yl)methyl diphosphate + AMP + H(+) [RHEA:11412]

Sub-pathway: 7,8-dihydrofolate from 2-amino-4-hydroxy-6-hydroxymethyl-7,8-dihydropteridine diphosphate and 4-aminobenzoate
Step 1 of 2: dihydropteroate synthase (EC 2.5.1.15). Genes: folP (CLOTH_03300, A0A1V4IAL9)
  (7,8-dihydropterin-6-yl)methyl diphosphate + 4-aminobenzoate = 7,8-dihydropteroate + diphosphate [RHEA:19949]

Pathway: tetrahydrofolate biosynthesis (cofactor biosynthesis) in Alkalithermobacter paradoxus.
